# Homologous recombination - Spiroplasma eriocheiris
KEGG pathway seri03440
Organism: Spiroplasma eriocheiris (Prokaryotes > Bacteria > Mycoplasmatota > Spiroplasma)
The steps and any description are KEGG's general ones. This genome's genes are matched to them by orthology.
Class: Genetic Information Processing > Replication and repair

Genes:
  SERIO_v1c07030: single-stranded DNA-binding protein [K03111]
  ssbA (SERIO_v1c00440): single-strand DNA-binding protein [K03111]
  recO (SERIO_v1c08630): DNA repair protein recO [K03584]
  recR (SERIO_v1c00080): recombination protein RecR [K06187]
  recA (SERIO_v1c09440): recombinase A [K03553]
  polA (SERIO_v1c12180): DNA polymerase I [K02335; EC 2.7.7.7]
  ruvA (SERIO_v1c05050): Holliday junction DNA helicase RuvA [K03550]
  ruvB (SERIO_v1c05060): Holliday junction DNA helicase RuvB [K03551; EC 5.6.2.4]
  recD (SERIO_v1c06910): exodeoxyribonuclease V subunit alpha [K03581; EC 3.1.11.5]
  dnaE (SERIO_v1c09860): DNA polymerase III subunit alpha [K02337; EC 2.7.7.7]
  polC (SERIO_v1c08670): DNA polymerase III subunit alpha (PolC) [K03763; EC 2.7.7.7]
  dnaN (SERIO_v1c00020): DNA polymerase III subunit beta [K02338; EC 2.7.7.7]
  dnaX (SERIO_v1c00070): DNA polymerase III subunits gamma and tau [K02343; EC 2.7.7.7]
  holA (SERIO_v1c01570): DNA polymerase III subunit delta [K02340; EC 2.7.7.7]
  holB (SERIO_v1c00100): DNA polymerase III subunit delta' [K02341; EC 2.7.7.7]
